Organism: Dehalogenimonas formicexedens. Proteins placed by automatic annotation (unreviewed entries).

Sub-pathway: UDP from UMP (UMPK route)
Step 1 of 1: UMP kinase (EC 2.7.4.22). Genes: pyrH (Dform_01274, A0A1P8F876)
  UMP + ATP = UDP + ADP [RHEA:24400]

Sub-pathway: CTP from UDP
Step 2 of 2: CTP synthase (glutamine hydrolyzing) (EC 6.3.4.2). Genes: pyrG (Dform_02099, A0A1P8FAE9)
  UTP + L-glutamine + ATP + H2O = CTP + L-glutamate + ADP + phosphate + 2 H(+) [RHEA:26426]
  UTP + NH4(+) + ATP = CTP + ADP + phosphate + 2 H(+) [RHEA:16597]
  L-glutamine + H2O = L-glutamate + NH4(+) [RHEA:15889]

Pathway: CTP biosynthesis via de novo pathway (pyrimidine metabolism) in Dehalogenimonas formicexedens.
